Sulfur metabolism in Panagrellus redivivus

Class: Energy metabolism. Proteins placed by automatic annotation (unreviewed entries).

Other members. Genes: A0A7E4VDB3
